Vitamin B6 metabolism in Raoultella ornithinolytica 2 156 04 S1 C1
Subsystem of AGORA2 Raoultella ornithinolytica 2 156 04 S1 C1, a genome-scale metabolic model of Raoultella ornithinolytica 2 156 04 S1 C1, version 2.01. It holds 13 reactions and 13 genes.

1. Erythrose 4-phosphate dehydrogenase, EC 1.2.1.72
   D-Erythrose 4-phosphate + H2O + NAD+ <-> 4-Phospho-D-erythronate + 2 H+ + NADH  (cytosol)
   Genes: (AB00_RS15200 or AB00_RS16395 or AB00_RS17510) or AB00_RS06555

2. Erythronate 4-phosphate (4per) dehydrogenase, EC 1.1.1.290
   4-Phospho-D-erythronate + NAD+ <-> H+ + NADH + 2-Oxo-3-hydroxy-4-phosphobutanoate  (cytosol)
   Genes: AB00_RS09545

3. O-Phospho-4-hydroxy-L-threonine:2-oxoglutarate aminotransferase, EC 2.6.1.52
   L-glutamate + 2-Oxo-3-hydroxy-4-phosphobutanoate <-> 2-Oxoglutarate + O-Phospho-4-hydroxy-L-threonine  (cytosol)
   Genes: AB00_RS18755

4. 4-Hydroxy-L-threonine synthase, EC 4.2.3.1
   H2O + O-Phospho-4-hydroxy-L-threonine -> 4-Hydroxy-L-threonine + phosphate  (cytosol)
   Genes: AB00_RS24040

5. NAD-dependent threonine 4-phosphate dehydrogenase, EC 1.1.1.262
   NAD+ + O-Phospho-4-hydroxy-L-threonine <-> 2-Amino-3-oxo-4-phosphonooxybutyrate + H+ + NADH  (cytosol)
   Genes: AB00_RS16815 or AB00_RS23815

6. pyridoxine 5-phosphate synthase, EC 2.6.99.2
   3-Amino-2-oxopropyl phosphate + 1-deoxy-D-xylulose 5-phosphate -> 2 H2O + H+ + Pyridoxine 5-phosphate + phosphate  (cytosol)
   Genes: AB00_RS08630

7. Pyridoxine 5-Phosphate Oxidase, EC 1.4.3.5
   O2 + Pyridoxine 5-phosphate -> Hydrogen peroxide + Pyridoxal 5-phosphate  (cytosol)
   Genes: AB00_RS12950

8. pyridoxine 5-phosphate oxidase (anaerboic, EC 1.4.3.5
   NAD+ + Pyridoxine 5-phosphate -> H+ + NADH + Pyridoxal 5-phosphate  (cytosol)

9. Pyridoxine biosynthesis glutamine amidotransferase, EC 2.4.2.-
   Glyceraldehyde 3-phosphate + L-glutamine + D-ribulose 5-phosphate(2-) -> L-glutamate + 3 H2O + H+ + phosphate + Pyridoxal 5-phosphate  (cytosol)

10. Pyridoxamine Kinase, EC 2.7.1.35
   ATP + Pyridoxamine -> ADP + H+ + Pyridoxamine 5-phosphate  (cytosol)
   Genes: AB00_RS09185 or AB00_RS12960

11. Pyridoxamine 5-Phosphate Oxidase, EC 1.4.3.5
   H2O + O2 + Pyridoxamine 5-phosphate -> Hydrogen peroxide + Ammonium + Pyridoxal 5-phosphate  (cytosol)
   Genes: AB00_RS12950

12. Pyridoxal Kinase, EC 2.7.1.35
   ATP + Pyridoxal -> ADP + H+ + Pyridoxal 5-phosphate  (cytosol)
   Genes: AB00_RS12960 or AB00_RS09185

13. Pyridoxine Kinase, EC 2.7.1.35
   ATP + Pyridoxine -> ADP + H+ + Pyridoxine 5-phosphate  (cytosol)
   Genes: AB00_RS09185 or AB00_RS12960

Genes: AB00_RS24040, AB00_RS15200, AB00_RS16395, AB00_RS17510, AB00_RS06555, AB00_RS18755, AB00_RS12950, AB00_RS08630, AB00_RS09545, AB00_RS16815, AB00_RS23815, AB00_RS09185, AB00_RS12960